Organism: Mus musculus
Source: Rat Genome Database disease ontology annotations
Evidence codes: ISO sequence orthology

Genes annotated directly (1):
- Lrp4 (low density lipoprotein receptor-related protein 4): ISO from OMIM; ISO from ClinVar PMID:16199547

Disease: congenital myasthenic syndrome 17
A congenital myasthenic syndrome that has material basis in compound heterozygous mutation in the LRP4 gene on chromosome 11p11.
Identifier: DOID:0110674
Synonyms: CMS17
Parent terms: is a autosomal recessive disease; is a congenital myasthenic syndrome
